# Nonribosomal peptide structures - Pendulispora rubella
KEGG pathway prue01054
Organism: Pendulispora rubella (Prokaryotes > Bacteria > Myxococcota > Pendulispora)
Derived from the reference map by orthology, which does not show that the pathway is active here.
Class: Metabolism > Metabolism of terpenoids and polyketides

Genes
* LVJ94_51455: amino acid adenylation domain-containing protein [K16124]
* LVJ94_53105: amino acid adenylation domain-containing protein [K15654]
* LVJ94_46540
